M569_08600 targets
Genlisea aurea, PlantRegMap

Method: promoter scan with the factor's binding motif, no further support

Genes with the motif in their promoter (211):
M569_03284, M569_08659, M569_07843, M569_12586, M569_06290, M569_16682, M569_15180, M569_04005, M569_02827, M569_10445, M569_00548, M569_06912, M569_04821, M569_11649, M569_03938, M569_00509, M569_13939, M569_01604, M569_13588, M569_00792, M569_06719, M569_03105, M569_13575, M569_14762, M569_04076,
M569_12508, M569_10026, M569_17233, M569_14162, M569_02535, M569_14094, M569_05019, M569_10270, M569_15017, M569_08153, M569_05582, M569_11034, M569_08813, M569_08888, M569_03827, M569_14651, M569_16946, M569_04541, M569_00415, M569_05120, M569_10848, M569_10511, M569_13397, M569_00797, M569_14409,
M569_14758, M569_14729, M569_13129, M569_03940, M569_00810, M569_07705, M569_14467, M569_04881, M569_12099, M569_14479, M569_06669, M569_08731, M569_07438, M569_13433, M569_13629, M569_01934, M569_03830, M569_02975, M569_06287, M569_04254, M569_04261, M569_08908, M569_15410, M569_05342, M569_03135,
M569_04882, M569_02671, M569_04249, M569_09694, M569_00549, M569_03332, M569_02863, M569_11143, M569_16827, M569_00571, M569_06918, M569_03149, M569_14102, M569_08517, M569_16787, M569_05784, M569_16381, M569_11461, M569_10151, M569_05196, M569_01357, M569_00478, M569_12470, M569_05783, M569_15748,
M569_17143, M569_11441, M569_12410, M569_03558, M569_01883, M569_01229, M569_04899, M569_12025, M569_16519, M569_08088, M569_10773, M569_14332, M569_09101, M569_06711, M569_02070, M569_06503, M569_10883, M569_09025, M569_07814, M569_07234, M569_01743, M569_15925, M569_17267, M569_09890, M569_06710,
M569_05699, M569_02229, M569_06328, M569_12983, M569_03791, M569_10815, M569_06560, M569_10103, M569_11917, M569_14800, M569_05018, M569_03844, M569_10799, M569_07141, M569_17058, M569_09438, M569_14782, M569_09891, M569_11668, M569_04250, M569_01972, M569_03790, M569_08279, M569_00898, M569_17671,
M569_03281, M569_04945, M569_10871, M569_15999, M569_14478, M569_10194, M569_00334, M569_11200, M569_01742, M569_05960, M569_16437, M569_07013, M569_12086, M569_11202, M569_04358, M569_12100, M569_00144, M569_02528, M569_05942, M569_07860, M569_13100, M569_14709, M569_16253, M569_00541, M569_01387,
M569_10174, M569_07358, M569_10058, M569_10767, M569_00397, M569_14367, M569_10636, M569_08750, M569_07972, M569_16995, M569_05310, M569_02508, M569_06064, M569_10326, M569_17372, M569_10553, M569_06657, M569_05232, M569_08227, M569_08275, M569_00101, M569_16533, M569_05397, M569_09568, M569_05114,
M569_06894, M569_03068, M569_04153, M569_12837, M569_17298, M569_00994, M569_13948, M569_16788, M569_00777, M569_07323, M569_02115
